LPS lipid A biosynthesis in Ktedonobacter racemifer DSM 44963

Class: Bacterial outer membrane biogenesis. Proteins placed by automatic annotation (unreviewed entries).

Member: glucosamine-1-phosphate N-acetyltransferase (EC 2.3.1.157); UDP-N-acetylglucosamine diphosphorylase (EC 2.7.7.23). Genes: glmU (Krac_6817, D6TPH8)
  alpha-D-glucosamine 1-phosphate + acetyl-CoA = N-acetyl-alpha-D-glucosamine 1-phosphate + CoA + H(+) [RHEA:13725]
  N-acetyl-alpha-D-glucosamine 1-phosphate + UTP + H(+) = UDP-N-acetyl-alpha-D-glucosamine + diphosphate [RHEA:13509]
